Organism: Cucumis sativus L.
Source: MapMan bin assignment (PLAZA 5.0)

Genes assigned to this bin (1):
- CsaV3_3G045840

MapMan bin: Vesicle trafficking > post-Golgi trafficking > clathrin coated vesicle (CCV) machinery > AP-2 cargo adaptor complex > small subunit sigma (AP2S)
Identifier: 22.3.1.3.4
Parent bin: Vesicle trafficking > post-Golgi trafficking > clathrin coated vesicle (CCV) machinery > AP-2 cargo adaptor complex
